EMBL GEMs Sphingomonas pruni NBRC 15498: TCA cycle
Organism: Sphingomonas pruni NBRC 15498
4 reactions and 3 genes.
The model file names no subsystems; reactions are grouped by the subsystem or pathway that their identifiers have in BiGG, VMH, KEGG or MetaCyc, so a group may be only a fragment of its pathway.

reaction | equation | compartment | EC | gene rule | PMID
FRD5 | Fumarate + Menaquinol 6 → Succinate + Menaquinone 6 | cytosol | 1.3.99.1 | - | -
OOR3r: 2-oxoglutarate synthase (rev) | 2-Oxoglutarate + CoA + H+ + Oxidized ferredoxin → CO2 + Succinyl-CoA + Reduced ferredoxin | cytosol | 1.2.7.3 | - | -
PDHcr: Pyruvate dehydrogenase (dihydrolipoamide dehydrogenase) reversible | NAD+ + Dihydrolipoamide → H+ + NADH + Lipoamide | cytosol | 1.8.1.4 | WP_066584036.1 or WP_066587095.1 | -
AKGDa: Oxoglutarate dehydrogenase (lipoamide) | 2-Oxoglutarate + H+ + Lipoamide ⇌ CO2 + S Succinyldihydrolipoamide | cytosol | 1.2.4.2 | WP_066587046.1 | -